UDP-alpha-D-glucuronate biosynthesis in Petropleomorpha daqingensis

Class: Nucleotide-sugar biosynthesis. Proteins placed by automatic annotation (unreviewed entries).

Sub-pathway: UDP-alpha-D-glucuronate from UDP-alpha-D-glucose
Step 1 of 1: UDP-glucose 6-dehydrogenase (EC 1.1.1.22). Genes: GGQ55_002148 (A0A853CDD4)
  UDP-alpha-D-glucose + 2 NAD(+) + H2O = UDP-alpha-D-glucuronate + 2 NADH + 3 H(+) [RHEA:23596]
